Protein homeostasis > proteolysis > metallopeptidase activities > FtsH endopeptidase activities > FtsH plastidial protease complexes > component FtsH7/9
Salvia bowleyana, MapMan bin assignment (PLAZA 5.0)

Identifier: 19.4.5.8.2.2
Parent bin: Protein homeostasis > proteolysis > metallopeptidase activities > FtsH endopeptidase activities > FtsH plastidial protease complexes

Genes assigned to this bin (1):
- SalBow2G0286
